A KEGG organism pathway
Organism: Yersinia rohdei (Prokaryotes > Bacteria > Enterobacteria > Yersinia)
Derived from the reference map by orthology, which does not show that the pathway is active here.

Reactions:
Chorismate <=> Isochorismate (R01717, EC 5.4.4.2). Catalysed by menaquinone-specific isochorismate synthase: menF (CH64_1178).
2,3-Dihydroxybenzoate => Enterochelin. 6 ATP + 3 2,3-Dihydroxybenzoate + 3 L-Serine <=> Enterochelin + 6 AMP + 6 Diphosphate (R07644, EC 6.3.2.14). Catalysed by enterobactin synthetase component D / holo-[acyl-carrier protein] synthase: CH64_175.

Name of this pathway: Biosynthesis of siderophore group nonribosomal peptides - Yersinia rohdei
KEGG pathway yro01053
Class: Metabolism > Metabolism of terpenoids and polyketides
